3-chlorocatechol degradation in Paraburkholderia diazotrophica

Class: Aromatic compound metabolism. Proteins placed by automatic annotation (unreviewed entries).

Other members. Genes: SAMN05192539_1003207 (A0A1H6SKY4), SAMN05192539_10714 (A0A1H7EI41)
